Protein ubiquitination in Tetrapisispora phaffii CBS 4417

Class: Protein modification. Proteins placed by automatic annotation (unreviewed entries).

Other members. Genes: TPHA0A01700 (TPHA_0A01700, G8BMX5), TPHA0A03150 (TPHA_0A03150, G8BNB4), TPHA0B02130 (TPHA_0B02130, G8BPF4), TPHA0C04260 (TPHA_0C04260, G8BQR4), TPHA0D01030 (TPHA_0D01030, G8BSC3), TPHA0D02190 (TPHA_0D02190, G8BSN6), TPHA0D03910 (TPHA_0D03910, G8BT53), TPHA0E03130 (TPHA_0E03130, G8BU25), TPHA0F02480 (TPHA_0F02480, G8BUE3), TPHA0F03610 (TPHA_0F03610, G8BUQ5), TPHA0F00240 (TPHA_0F00240, G8BUS9), TPHA0I00590 (TPHA_0I00590, G8BXD7), TPHA0K00280 (TPHA_0K00280, G8BZ34), TPHA0K00700 (TPHA_0K00700, G8BZ76), TPHA0N00600 (TPHA_0N00600, G8C113), TPHA0P01470 (TPHA_0P01470, G8C2C7)
